Pathway: Mycolic acid biosynthesis - Methyloraptor flagellatus
KEGG pathway mflg00074
Organism: Methyloraptor flagellatus (Prokaryotes > Bacteria > Alphaproteobacteria > Methyloraptor)
Projected from a reference pathway through KEGG orthologs, so not all of it need apply to this organism.
Only part of this genome's gene assignments is listed here.
Class: Metabolism > Lipid metabolism

Reactions
- Malonyl-CoA + Acyl-carrier protein => Malonyl-[acyl-carrier protein]. Malonyl-CoA + Acyl-carrier protein <=> CoA + Malonyl-[acyl-carrier protein] (R01626, EC 2.3.1.39). Catalysed by [acyl-carrier-protein] S-malonyltransferase: fabD (ABS361_09830), fabD (ABS361_10800).
- Apo-[acyl-carrier protein] => Acyl-carrier protein. CoA + Apo-[acyl-carrier protein] <=> Adenosine 3',5'-bisphosphate + Acyl-carrier protein (R01625, EC 2.7.8.7). Catalysed by holo-[acyl-carrier protein] synthase: acpS (ABS361_10590).
